Starch and sucrose metabolism - Pseudomyxococcus flavus
KEGG pathway pfly00500
Organism: Pseudomyxococcus flavus (Prokaryotes > Bacteria > Myxococcota > Pseudomyxococcus)
Projected from a reference pathway through KEGG orthologs, so not all of it need apply to this organism.
Only part of this genome's gene assignments is listed here.
Class: Metabolism > Carbohydrate metabolism

[Trehalose biosynthesis, D-glucose-1P => trehalose (module M00565, complete in this genome)]
1) D-Glucose 1-phosphate => ADP-glucose. ATP + D-Glucose 1-phosphate <=> Diphosphate + ADP-glucose (R00948, EC 2.7.7.27). Catalysed by glucose-1-phosphate adenylyltransferase: glgC (VZL07_21690).
2) ADP-glucose => Amylose. ADP-glucose + Amylose <=> ADP + Amylose (R02421, EC 2.4.1.21). Catalysed by starch synthase: glgA (VZL07_20550).
3) Amylose => Starch. Reaction R02110.
4) Starch => Maltodextrin. Reaction R11261.
5) Maltodextrin <=> 1-alpha-D-[(1->4)-alpha-D-Glucosyl](n-1)-alpha-D-glucopyranoside (R01824, EC 5.4.99.15). Catalysed by (1->4)-alpha-D-glucan 1-alpha-D-glucosylmutase: treY (VZL07_21735).
6) 1-alpha-D-[(1->4)-alpha-D-Glucosyl](n-1)-alpha-D-glucopyranoside => alpha,alpha-Trehalose. 1-alpha-D-[(1->4)-alpha-D-Glucosyl](n-1)-alpha-D-glucopyranoside + H2O <=> alpha,alpha-Trehalose + Maltodextrin (R11256, EC 3.2.1.141). Catalysed by maltooligosyltrehalose trehalohydrolase: treZ (VZL07_16935).

[Glycogen biosynthesis, glucose-1P => glycogen/starch (module M00854, complete in this genome)]
1) D-Glucose 1-phosphate => UDP-glucose. UTP + D-Glucose 1-phosphate <=> Diphosphate + UDP-glucose (R00289, EC 2.7.7.9). Catalysed by UTP--glucose-1-phosphate uridylyltransferase: galU (VZL07_21225).
2) UDP-glucose => Amylose. UDP-glucose + Amylose <=> UDP + Amylose (R00292, EC 2.4.1.11). Catalysed by glycogen synthase: exoO (VZL07_31465).
3) From the substrate of step 1: D-Glucose 1-phosphate => ADP-glucose. Reaction R00948 (glgC), as in step 1 of module M00565.
4) ADP-glucose => Amylose. Reaction R02421 (glgA), as in step 2 of module M00565.
5) Amylose => Starch. Reaction R02110.

[Further reactions]
Starch => D-Glucose 1-phosphate. Starch + Orthophosphate <=> Amylose + D-Glucose 1-phosphate (R02111, EC 2.4.1.1). Catalysed by 4-alpha-glucanotransferase: VZL07_16870.
D-Glucose 1-phosphate <=> D-Glucose 6-phosphate (R08639, EC 5.4.2.2). Catalysed by phosphoglucomutase: pgm (VZL07_00965).
alpha-Maltose 1-phosphate => Amylose. alpha-Maltose 1-phosphate + Amylose(n) <=> Orthophosphate + Amylose(n+2) (R09994, EC 2.4.99.16). Catalysed by starch synthase (maltosyl-transferring): VZL07_34015.
Cellobiose => D-Glucose. Cellobiose + H2O <=> 2 D-Glucose (R00306, EC 3.2.1.21). Catalysed by beta-glucosidase: VZL07_08160.
Cellodextrin => Cellobiose + D-Glucose. Cellodextrin + (n-2) H2O <=> (n-2) D-Glucose + Cellobiose (R02887, EC 3.2.1.21). Catalysed by beta-glucosidase: VZL07_08160.
Starch <=> Dextrin + Maltose (R02112, EC 3.2.1.1). Catalysed by maltose alpha-D-glucosyltransferase / alpha-amylase: treS (VZL07_34010).
Maltose <=> alpha,alpha-Trehalose (R01557, EC 5.4.99.16). Catalysed by maltose alpha-D-glucosyltransferase / alpha-amylase: treS.
Maltose => D-Glucose + Amylose. Amylose + n D-Glucose <=> n Maltose (R05196, EC 2.4.1.25). Catalysed by 4-alpha-glucanotransferase: VZL07_16870.
Starch <=> Cyclomaltodextrin (R11260, EC 2.4.1.19). Catalysed by cyclomaltodextrin glucanotransferase: VZL07_03415.
Maltodextrin => Maltose. Maltodextrin + H2O <=> Maltose (R11262, EC 3.2.1.1). Catalysed by maltose alpha-D-glucosyltransferase / alpha-amylase: treS.
beta-D-Glucoside => D-Glucose. beta-D-Glucoside + H2O <=> D-Glucose + ROH (R03527, EC 3.2.1.21). Catalysed by beta-glucosidase: VZL07_08160.

[Modules complete in this genome]
Trehalose biosynthesis, D-glucose-1P => trehalose (M00565)
Glycogen biosynthesis, glucose-1P => glycogen/starch (M00854)
